Organism: Physcomitrium patens
Source: MapMan bin assignment (MapMan store resource 542)

Genes assigned to this bin (2):
- pp3c15_11070v3.1
- pp3c9_3440v3.1

MapMan bin: Photosynthesis > photophosphorylation > photosystem II > photosynthetic acclimation > non-photochemical quenching (NPQ) > qE/qZ-type quenching > LhcSR-dependent machinery > light stress-responsive protein (LhcSR)
Identifier: 1.1.1.5.3.1.3.1
Parent bin: Photosynthesis > photophosphorylation > photosystem II > photosynthetic acclimation > non-photochemical quenching (NPQ) > qE/qZ-type quenching > LhcSR-dependent machinery
